Malonyl-CoA biosynthesis in Sphingobium psychrophilum

Class: Lipid metabolism. Proteins placed by automatic annotation (unreviewed entries).

Sub-pathway: malonyl-CoA from acetyl-CoA
Step 1 of 1: biotin carboxylase (EC 6.3.4.14). Genes: accC (HHL08_01635, A0A7X9ZQE1)
  N(6)-biotinyl-L-lysyl-[protein] + hydrogencarbonate + ATP = N(6)-carboxybiotinyl-L-lysyl-[protein] + ADP + phosphate + H(+) [RHEA:13501]
Step 1 of 1: acetyl-CoA carboxytransferase (EC 2.1.3.15). Genes: accD (HHL08_11230, A0A7X9WVL0), accA (HHL08_08050, A0A7X9ZT13)
  N(6)-carboxybiotinyl-L-lysyl-[protein] + acetyl-CoA = N(6)-biotinyl-L-lysyl-[protein] + malonyl-CoA [RHEA:54728]
